Glycine, serine and threonine metabolism - Candidatus Phytoplasma sacchari
KEGG pathway psah00260
Organism: Candidatus Phytoplasma sacchari (Prokaryotes > Bacteria > Mycoplasmatota > Phytoplasma)
Derived from the reference map by orthology, which does not show that the pathway is active here.
Only part of this genome's gene assignments is listed here.
Class: Metabolism > Amino acid metabolism

Reactions
Glycine <=> L-Serine. 5,10-Methylenetetrahydrofolate + Glycine + H2O <=> Tetrahydrofolate + L-Serine (R00945, EC 2.1.2.1). Catalysed by glycine hydroxymethyltransferase: O7R10_00260.
Dihydrolipoylprotein => Lipoylprotein. Dihydrolipoylprotein + NAD+ <=> Lipoylprotein + NADH + H+ (R03815, EC 1.8.1.4). Catalysed by dihydrolipoyl dehydrogenase: lpdA (O7R10_00550).
